DTTP biosynthesis in Candidatus Acidianus copahuensis

Class: Pyrimidine metabolism. Proteins placed by automatic annotation (unreviewed entries).

Member: thymidylate synthase (FAD) (EC 2.1.1.148). Genes: thyX (CM19_06350, A0A031LPP8)
  dUMP + (6R)-5,10-methylene-5,6,7,8-tetrahydrofolate + NADPH + H(+) = dTMP + (6S)-5,6,7,8-tetrahydrofolate + NADP(+) [RHEA:29043]
